A KEGG organism pathway
Organism: Streptomyces spongiicola (Prokaryotes > Bacteria > Actinomycetota > Streptomyces)
The steps and any description are KEGG's general ones. This genome's genes are matched to them by orthology.

Interactions and regulation (reference wiring, genes placed by orthology):
* Key: -> activation, -| inhibition, => induced expression, =| repressed expression, --- binding, -+- dissociation, ..> indirect effect, -/- lost interaction, ... state change.
* Orthophosphate is linked to the complex of pstB/DDQ41_14400 [pstB] + pstA + pstC + pstS/DDQ41_16810 [pstS] (relation type not given)
* Teichoic acid is linked to the complex of DDQ41_08505 [tagH]/DDQ41_28505 [tagH] + DDQ41_08500 [tagG]/DDQ41_28500 [tagG] (relation type not given)
* Alkanesulfonate is linked to the complex of DDQ41_26385 [ssuB] + DDQ41_26380 [ssuC] + DDQ41_26390 [ssuA] (relation type not given)
* Spermidine/Putrescine is linked to the complex of DDQ41_23860 [potA] + DDQ41_23865 [potB] + DDQ41_23870 [potC] + DDQ41_23855 [potD] (relation type not given)
* Thiamine is linked to the complex of DDQ41_23800 [thiQ] + DDQ41_23795 [thiP] + DDQ41_23790 [thiB] (relation type not given)
* Fe3+ is linked to the complex of DDQ41_18295 [afuC] + DDQ41_18300 [afuB] + DDQ41_18305 [afuA] (relation type not given)
* Molybdate is linked to the complex of modB + modA (relation type not given)
* L-Glutamate is linked to the complex of DDQ41_09605 [gluA]/DDQ41_24330 [gluA] + DDQ41_09590 [gluD]/DDQ41_24315 [gluD] + DDQ41_09595 [gluC]/DDQ41_24320 [gluC] + DDQ41_09600 [gluB]/DDQ41_24325 [gluB] (relation type not given)
* Betaine/Choline/L-Proline is linked to the complex of DDQ41_21340 [proV] + DDQ41_01615 [proW]/DDQ41_21345 [proW] + DDQ41_21350 [proX] (relation type not given)
* Betaine/Choline/L-Proline is linked to the complex of DDQ41_05895 [opuA]/DDQ41_17900 [opuA]/DDQ41_29900 [opuA] + DDQ41_05890 [opuBD] group (DDQ41_05890 [opuBD], DDQ41_05900 [opuBD], DDQ41_17905 [opuBD], DDQ41_17910 [opuBD], DDQ41_29885 [opuBD], DDQ41_29890 [opuBD]) + DDQ41_05905 [opuC]/DDQ41_17915 [opuC]/DDQ41_29895 [opuC] (relation type not given)
* Galactose oligosaccharide/Cyclomaltodextrin/Maltodextrin is linked to the complex of DDQ41_03845 [ganQ] + DDQ41_03850 [ganP] + DDQ41_03855 [cycB] (relation type not given)
* L-Valine/L-Leucine/L-Isoleucine is linked to the complex of DDQ41_02600 [livF] + DDQ41_02595 [livG] + DDQ41_02590 [livM] + DDQ41_02585 [livH] + DDQ41_02580 [livK]/DDQ41_13280 [livK] (relation type not given)
* D-Methionine is linked to the complex of DDQ41_01330 [metN] + DDQ41_01325 [metI] + DDQ41_01320 [metQ] (relation type not given)
* Sucrose/Maltose/alpha,alpha-Trehalose is linked to the complex of DDQ41_09560 [aglE] + DDQ41_09570 [aglG] + DDQ41_09565 [aglF] (relation type not given)
* Oligopeptide is linked to the complex of DDQ41_22540 [oppF]/DDQ41_22575 [oppF] + DDQ41_22535 [oppD]/DDQ41_22570 [oppD] + DDQ41_22530 [oppC]/DDQ41_22565 [oppC] + DDQ41_22525 [oppB]/DDQ41_22560 [oppB] + DDQ41_22520 [oppA]/DDQ41_22555 [oppA] (relation type not given)
* alpha,alpha-Trehalose/Maltose is linked to DDQ41_09550 [thuE] (relation type not given)
* N-Acetyl-D-glucosamine is linked to the complex of DDQ41_26025 [ngcG] + DDQ41_26020 [ngcF] + ngcE (relation type not given)
* Cellobiose is linked to the complex of DDQ41_07570 [cebG] + DDQ41_07565 [cebF] + DDQ41_07560 [cebE] (relation type not given)
* Chitobiose is linked to the complex of DDQ41_09695 [chiG] + DDQ41_09700 [chiF] + DDQ41_09705 [chiE] (relation type not given)
* Chitobiose is linked to the complex of DDQ41_23175 [dasC] + DDQ41_23170 [dasB] + DDQ41_23160 [dasA] (relation type not given)
* Coelichelin/Fe-enterobactin is linked to the complex of DDQ41_07450 [desE] + DDQ41_05330 [fepD] + DDQ41_05320 [fepC] + DDQ41_05325 [fepG] (relation type not given)
* Fe(III)hydroxamate is linked to the complex of DDQ41_29590 [fhuD] + DDQ41_29585 [fhuB] + fecE (relation type not given)
* Adenosine/Inosine/Uridine is linked to the complex of DDQ41_21645 [bmpA] + DDQ41_21660 [nupC] + DDQ41_21650 [nupA] + DDQ41_21655 [nupB] (relation type not given)
* Zinc cation is linked to the complex of DDQ41_06200 [znuC] + DDQ41_06205 [znuB] + DDQ41_06195 [znuA] (relation type not given)
* D-Xylose is linked to the complex of DDQ41_00910 [xylG]/DDQ41_26040 [xylG] + DDQ41_00915 [xylH]/DDQ41_26045 [xylH] + DDQ41_00905 [xylF]/DDQ41_26035 [xylF] (relation type not given)
* AI-2/D-Ribose/D-Xylose is linked to the complex of DDQ41_00315 [rbsA]/DDQ41_27660 [rbsA] + DDQ41_27665 [rbsC] + DDQ41_00310 [rbsB]/DDQ41_27670 [rbsB] (relation type not given)
* Cobalt ion is linked to the complex of cbiQ + DDQ41_11780 [cbiM]/DDQ41_30095 [cbiM] + DDQ41_11770 [cbiO]/DDQ41_30080 [cbiO] + DDQ41_30090 [cbiN] (relation type not given)
* Nickel is linked to the complex of cbiQ + DDQ41_11780 [cbiM]/DDQ41_30095 [cbiM] + DDQ41_11770 [cbiO]/DDQ41_30080 [cbiO] (relation type not given)
* Biotin is linked to DDQ41_06805 [bioY] (relation type not given)
* Biotin is linked to the complex of DDQ41_04585 [ecfT] + DDQ41_06805 [bioY] (relation type not given)
* sn-Glycerol 3-phosphate is linked to DDQ41_20890 [ugpB] (relation type not given)

Genes:
* DDQ41_26390: sulfate ABC transporter substrate-binding protein [K15553]
* DDQ41_26380: sulfate ABC transporter permease [K15554]
* DDQ41_26385: sulfate ABC transporter ATP-binding protein [K15555; EC 7.6.2.14]
* modA (DDQ41_30440): molybdate ABC transporter substrate-binding protein [K02020]
* modB (DDQ41_30445): molybdate ABC transporter permease subunit [K02017, K02018; EC 7.3.2.5]
* DDQ41_18305: iron ABC transporter substrate-binding protein [K02012]
* DDQ41_18300: iron ABC transporter permease [K02011]
* DDQ41_18295: ABC transporter ATP-binding protein [K02010; EC 7.2.2.7]
* DDQ41_23790: thiamine ABC transporter substrate-binding protein [K02064]
* DDQ41_23795: iron ABC transporter permease [K02063]
* DDQ41_23800: iron ABC transporter ATP-binding protein [K02062; EC 7.6.2.15]
* DDQ41_23855: ABC transporter substrate-binding protein [K11069]
* DDQ41_23870: ABC transporter permease [K11070]
* DDQ41_23865: ABC transporter permease [K11071]
* DDQ41_23860: spermidine/putrescine ABC transporter ATP-binding protein [K11072; EC 7.6.2.11]
* DDQ41_01615: glycine/betaine ABC transporter permease [K02001]
* DDQ41_21350: glycine/betaine ABC transporter substrate-binding protein [K02002]
* DDQ41_21345: glycine/betaine ABC transporter permease [K02001]
* DDQ41_21340: glycine/betaine ABC transporter ATP-binding protein [K02000; EC 7.6.2.9]
* DDQ41_05905: glycine/betaine ABC transporter substrate-binding protein [K05845]
* DDQ41_17915: amino acid ABC transporter substrate-binding protein [K05845]
* DDQ41_29895: ABC transporter substrate-binding protein [K05845]
* DDQ41_05890: ABC transporter permease [K05846]
* DDQ41_05900: ABC transporter permease [K05846]
* DDQ41_17905: ABC transporter permease [K05846]
* DDQ41_17910: ABC transporter permease [K05846]
* DDQ41_29885: ABC transporter permease [K05846]
* DDQ41_29890: ABC transporter permease [K05846]
* DDQ41_05895: glycine/betaine ABC transporter [K05847; EC 7.6.2.9]
* DDQ41_17900: ABC transporter ATP-binding protein [K05847; EC 7.6.2.9]
* DDQ41_29900: ABC transporter ATP-binding protein [K05847; EC 7.6.2.9]
* DDQ41_03855: sugar ABC transporter substrate-binding protein [K15770]
* DDQ41_03850: ABC transporter permease [K15771]
* DDQ41_03845: ABC transporter permease [K15772]
* DDQ41_09560: sugar ABC transporter substrate-binding protein [K10232]
* DDQ41_09565: ABC transporter permease [K10233]
* DDQ41_09570: sugar ABC transporter permease [K10234]
* DDQ41_09550: ABC transporter substrate-binding protein [K10236]
* ngcE (DDQ41_26015): carbohydrate ABC transporter, N-acetylglucosamine/diacetylchitobiose-binding protein [K10200]
* DDQ41_26020: ABC transporter permease [K10201]
* DDQ41_26025: sugar ABC transporter permease [K10202]
* DDQ41_07560: sugar-binding protein [K10240]
* DDQ41_07565: ABC transporter permease [K10241]
* DDQ41_07570: sugar ABC transporter permease [K10242]
* DDQ41_23160: sugar ABC transporter substrate-binding protein [K17329]
* DDQ41_23170: sugar ABC transporter permease [K17330]
* DDQ41_23175: sugar ABC transporter permease [K17331]
* DDQ41_09705: ABC transporter substrate-binding protein [K17244]
* DDQ41_09700: ABC transporter permease [K17245]
* DDQ41_09695: ABC transporter permease [K17246]
* DDQ41_21645: BMP family ABC transporter substrate-binding protein [K07335]
* DDQ41_21655: sugar ABC transporter permease [K23535]
* DDQ41_21660: ABC transporter permease [K23536]
* DDQ41_21650: heme ABC transporter ATP-binding protein [K23537]
* DDQ41_00310: transporter [K10439]
* DDQ41_27670: D-ribose-binding protein [K10439]
* DDQ41_27665: ABC transporter permease [K10440]
* DDQ41_00315: sugar ABC transporter ATP-binding protein [K10441; EC 7.5.2.7]
* DDQ41_27660: ABC transporter ATP-binding protein [K10441; EC 7.5.2.7]
* DDQ41_27650: D-ribose pyranase [K06726; EC 5.4.99.62]
* DDQ41_00905: ABC transporter substrate-binding protein [K10543]
* DDQ41_26035: ABC transporter substrate-binding protein [K10543]
* DDQ41_00915: ABC transporter permease [K10544]
* DDQ41_26045: ABC transporter permease [K10544]
* DDQ41_00910: sugar ABC transporter ATP-binding protein [K10545; EC 7.5.2.10]
* DDQ41_26040: sugar ABC transporter ATP-binding protein [K10545; EC 7.5.2.10]
* DDQ41_20890: phosphate ABC transporter [K05813]
* pstS (DDQ41_14385): phosphate ABC transporter substrate-binding protein PstS [K02040]
* DDQ41_16810: phosphate ABC transporter substrate-binding protein [K02040]
* pstC (DDQ41_14390): phosphate ABC transporter permease subunit PstC [K02037]
* pstC (DDQ41_16805): phosphate ABC transporter permease subunit PstC [K02037]
* pstA (DDQ41_14395): phosphate ABC transporter permease PtsA [K02038]
* pstA (DDQ41_16800): phosphate ABC transporter permease PtsA [K02038]
* DDQ41_14400: phosphate ABC transporter ATP-binding protein [K02036; EC 7.3.2.1]
* pstB (DDQ41_16795): phosphate ABC transporter ATP-binding protein [K02036; EC 7.3.2.1]
* DDQ41_09600: glutamate-binding protein [K10005]
* DDQ41_24325: glutamate-binding protein [K10005]
* DDQ41_09595: glutamate ABC transporter permease [K10006]
* DDQ41_24320: glutamate ABC transporter permease [K10006]
* DDQ41_09590: amino acid ABC transporter permease [K10007]
* DDQ41_24315: amino acid ABC transporter permease [K10007]
* DDQ41_09605: glutamate ABC transporter ATP-binding protein [K10008; EC 7.4.2.1]
* DDQ41_24330: glutamate ABC transporter ATP-binding protein [K10008; EC 7.4.2.1]
* DDQ41_02580: branched chain amino acid ABC transporter substrate-binding protein [K01999]
* DDQ41_13280: hypothetical protein [K01999]
* DDQ41_02585: branched-chain amino acid ABC transporter permease [K01997]
* DDQ41_02590: branched-chain amino acid ABC transporter permease [K01998]
* DDQ41_02595: ABC transporter ATP-binding protein [K01995]
* DDQ41_02600: ABC transporter ATP-binding protein [K01996]
* DDQ41_01320: metal ABC transporter substrate-binding protein [K02073]
* DDQ41_01325: ABC transporter permease [K02072]
* DDQ41_01330: methionine ABC transporter ATP-binding protein [K02071]
* DDQ41_22520: peptide ABC transporter substrate-binding protein [K15580]
* DDQ41_22555: peptide ABC transporter substrate-binding protein [K15580]
* DDQ41_22525: ABC transporter permease [K15581]
* DDQ41_22560: ABC transporter permease [K15581]
* DDQ41_22530: peptide ABC transporter permease [K15582]
* DDQ41_22565: peptide ABC transporter permease [K15582]
* DDQ41_22535: methionine ABC transporter ATP-binding protein [K15583]
* DDQ41_22570: methionine ABC transporter ATP-binding protein [K15583]
* DDQ41_22540: peptide ABC transporter ATP-binding protein [K10823]
* DDQ41_22575: peptide ABC transporter ATP-binding protein [K10823]
* DDQ41_07450: ABC transporter substrate-binding protein [K25287]
* DDQ41_05330: iron ABC transporter permease [K23186]
* DDQ41_05325: hypothetical protein [K23187]
* DDQ41_05320: ABC transporter [K23188; EC 7.2.2.17, 7.2.2.-]
* DDQ41_29590: ABC transporter substrate-binding protein [K23227]
* DDQ41_29585: ABC transporter permease [K23228]
* fecE (DDQ41_29595): Fe(3+)-dicitrate ABC transporter ATP-binding protein [K10829; EC 7.2.2.16]
* DDQ41_06195: zinc ABC transporter substrate-binding protein [K09815]
* DDQ41_06205: ABC transporter [K09816]
* DDQ41_06200: ABC transporter [K09817; EC 7.2.2.20]
* DDQ41_30090: energy-coupling factor ABC transporter substrate-binding protein [K02009]
* DDQ41_11780: cobalt ABC transporter permease [K02007]
* DDQ41_30095: cobalamin biosynthesis protein CbiM [K02007]
* cbiQ (DDQ41_11775): cobalt ECF transporter T component CbiQ [K02008]
* cbiQ (DDQ41_30085): cobalt ECF transporter T component CbiQ [K02008]
* DDQ41_11770: cobalt ABC transporter ATP-binding protein [K02006]
* DDQ41_30080: cobalt ABC transporter [K02006]
* DDQ41_06805: biotin transporter BioY [K03523]
* DDQ41_04585: cobalt ABC transporter permease [K16785]
* DDQ41_08500: ABC transporter [K09692]
* DDQ41_28500: ABC transporter [K09692]
* DDQ41_08505: teichoic acid ABC transporter ATP-binding protein [K09693; EC 7.5.2.4]
* DDQ41_28505: teichoic acid ABC transporter ATP-binding protein [K09693; EC 7.5.2.4]
* DDQ41_08360: cell division protein FtsX [K09811]
* ftsE (DDQ41_08365): cell division ATP-binding protein FtsE [K09812]
* DDQ41_06000: multidrug ABC transporter ATP-binding protein [K18887]
* DDQ41_06005: multidrug ABC transporter ATP-binding protein [K18888]
* DDQ41_15525: ABC transporter [K16014]

This pathway is ABC transporters - Streptomyces spongiicola.
KEGG pathway sspo02010
Class: Environmental Information Processing > Membrane transport
